L-lysine biosynthesis via DAP pathway in Halorhabdus tiamatea SARL4B

Class: Amino-acid biosynthesis. Proteins placed by automatic annotation (unreviewed entries).

Sub-pathway: (S)-tetrahydrodipicolinate from L-aspartate
Step 1 of 4: aspartate kinase (EC 2.7.2.4). Genes: HTIA_1146 (F7PQF0)
  L-aspartate + ATP = 4-phospho-L-aspartate + ADP [RHEA:23776]
Step 3 of 4: 4-hydroxy-tetrahydrodipicolinate synthase (EC 4.3.3.7). Genes: dapA (HTIA_0837, S6CTI3)
  L-aspartate 4-semialdehyde + pyruvate = (2S,4S)-4-hydroxy-2,3,4,5-tetrahydrodipicolinate + H2O + H(+) [RHEA:34171]
Step 4 of 4: 4-hydroxy-tetrahydrodipicolinate reductase (EC 1.17.1.8). Genes: dapB (HTIA_0838, S6CZT6)
  (S)-2,3,4,5-tetrahydrodipicolinate + NAD(+) + H2O = (2S,4S)-4-hydroxy-2,3,4,5-tetrahydrodipicolinate + NADH + H(+) [RHEA:35323]
  (S)-2,3,4,5-tetrahydrodipicolinate + NADP(+) + H2O = (2S,4S)-4-hydroxy-2,3,4,5-tetrahydrodipicolinate + NADPH + H(+) [RHEA:35331]

Sub-pathway: L-lysine from DL-2,6-diaminopimelate
Step 1 of 1: diaminopimelate decarboxylase (EC 4.1.1.20). Genes: lysA (HTIA_2434, F7PM17)
  meso-2,6-diaminopimelate + H(+) = L-lysine + CO2 [RHEA:15101]
